# Predicted complex DPYSL4-RAB20-TFCP2-TFCP2L1 and others
Organism: Homo sapiens
Complex Portal accession: CPX-14639

Components:
1. DPYSL4 (Dihydropyrimidinase-related protein 4, UniProt O14531)
2. TFCP2 (Alpha-globin transcription factor CP2, UniProt Q12800)
3. RAB20 (Ras-related protein Rab-20, UniProt Q9NX57)
4. TFCP2L1 (Transcription factor CP2-like protein 1, UniProt Q9NZI6)
5. UBP1 (Upstream-binding protein 1, UniProt Q9NZI7)

hu.MAP: huMAP3_11526.1
Evidence: machine learning method evidence used in automatic assertion (ECO:0008004)